A KEGG organism pathway
Organism: Simiduia litorea (Prokaryotes > Bacteria > other Gammaproteobacteria > Simiduia)
Projected from a reference pathway through KEGG orthologs, so not all of it need apply to this organism.
Only part of this genome's gene assignments is listed here.

[Reactions]
  2-(1,2-Epoxy-1,2-dihydrophenyl)acetyl-CoA <=> 2-Oxepin-2(3H)-ylideneacetyl-CoA (R09837, EC 5.3.3.18). Catalysed by 2-(1,2-epoxy-1,2-dihydrophenyl)acetyl-CoA isomerase: paaG (R50072_08390).
  3-Oxo-5,6-dehydrosuberyl-CoA => 5-Carboxy-2-pentenoyl-CoA. 3-Oxo-5,6-dehydrosuberyl-CoA + CoA <=> 5-Carboxy-2-pentenoyl-CoA + Acetyl-CoA (R09839, EC 2.3.1.223). Catalysed by 2-(1,2-epoxy-1,2-dihydrophenyl)acetyl-CoA isomerase: paaG.
  Phenylpyruvate <=> L-Phenylalanine. L-Phenylalanine + 2-Oxoglutarate <=> Phenylpyruvate + L-Glutamate (R00694, EC 2.6.1.1, 2.6.1.9). Catalysed by aspartate aminotransferase: R50072_28420; histidinol-phosphate aminotransferase: hisC (R50072_27800).
  Phenylpyruvate => 2-Hydroxyphenylacetate. Phenylpyruvate + Oxygen <=> 2-Hydroxyphenylacetate + CO2 (R01372, EC 1.13.11.27). Catalysed by 4-hydroxyphenylpyruvate dioxygenase: hppD (R50072_33340).
  L-Phenylalanine => 2-Phenylacetamide. L-Phenylalanine + Oxygen <=> 2-Phenylacetamide + CO2 (R00698, EC 1.11.1.21). Catalysed by catalase-peroxidase: katG_1 (R50072_03920), katG_2 (R50072_15510).
  Phenethylamine <=> Phenylacetaldehyde. Phenethylamine + Oxygen + H2O <=> Phenylacetaldehyde + Ammonia + Hydrogen peroxide (R02613, EC 1.4.3.4). Catalysed by monoamine oxidase: R50072_38210.
  L-Phenylalanine => L-Tyrosine. Tetrahydrobiopterin + L-Phenylalanine + Oxygen <=> Dihydrobiopterin + L-Tyrosine + H2O (R01795, EC 1.14.16.1). Catalysed by phenylalanine-4-hydroxylase: R50072_00380.

The pathway described above: Phenylalanine metabolism - Simiduia litorea
KEGG pathway slio00360
Class: Metabolism > Amino acid metabolism
